MapMan bin: RNA processing > RNA modification > mRNA polyadenylation > Cleavage Stimulatory Factor (CstF) complex
Species: Solanum lycopersicum
Database: MapMan bin assignment (MapMan store resource 539)
Identifier: 16.2.2.3
Parent bin: RNA processing > RNA modification > mRNA polyadenylation
Child terms with annotated genes: RNA processing > RNA modification > mRNA polyadenylation > Cleavage Stimulatory Factor (CstF) complex > component CstF77/Rna14 (1); RNA processing > RNA modification > mRNA polyadenylation > Cleavage Stimulatory Factor (CstF) complex > component CstF64/Rna15 (2); RNA processing > RNA modification > mRNA polyadenylation > Cleavage Stimulatory Factor (CstF) complex > component CstF50 (2); RNA processing > RNA modification > mRNA polyadenylation > Cleavage Stimulatory Factor (CstF) complex > component ESP1 (1)

RNA processing > RNA modification > mRNA polyadenylation > Cleavage Stimulatory Factor (CstF) complex > component CstF77/Rna14 (1):
LOC101249869

RNA processing > RNA modification > mRNA polyadenylation > Cleavage Stimulatory Factor (CstF) complex > component CstF64/Rna15 (2):
LOC101252047, Solyc09g065080

RNA processing > RNA modification > mRNA polyadenylation > Cleavage Stimulatory Factor (CstF) complex > component CstF50 (2):
Solyc12g038527, Solyc12g038550

RNA processing > RNA modification > mRNA polyadenylation > Cleavage Stimulatory Factor (CstF) complex > component ESP1 (1):
Solyc03g119460
